Pathway: Arginine biosynthesis - Polynucleobacter necessarius
KEGG pathway pne00220
Organism: Polynucleobacter necessarius (Prokaryotes > Bacteria > Betaproteobacteria > Polynucleobacter)
The steps and any description are KEGG's general ones. This genome's genes are matched to them by orthology.
Only part of this genome's gene assignments is listed here.
Class: Metabolism > Amino acid metabolism

Ornithine biosynthesis, glutamate => ornithine (module M00028, complete in this genome):
1) L-Glutamate => N-Acetyl-L-glutamate. Acetyl-CoA + L-Glutamate <=> CoA + N-Acetyl-L-glutamate (R00259, EC 2.3.1.1). Catalysed by glutamate N-acetyltransferase / amino-acid N-acetyltransferase: Pnec_0195; amino-acid N-acetyltransferase: Pnec_0688.
2) N-Acetyl-L-glutamate => N-Acetyl-L-glutamate 5-phosphate. ATP + N-Acetyl-L-glutamate <=> ADP + N-Acetyl-L-glutamate 5-phosphate (R02649, EC 2.7.2.8). Catalysed by acetylglutamate kinase: Pnec_1730.
3) N-Acetyl-L-glutamate 5-phosphate => N-Acetyl-L-glutamate 5-semialdehyde. N-Acetyl-L-glutamate 5-semialdehyde + Orthophosphate + NADP+ <=> N-Acetyl-L-glutamate 5-phosphate + NADPH + H+ (R03443, EC 1.2.1.38). Catalysed by N-acetyl-gamma-glutamyl-phosphate reductase: Pnec_1588.
4) N-Acetyl-L-glutamate 5-semialdehyde => N-Acetylornithine. N-Acetylornithine + 2-Oxoglutarate <=> N-Acetyl-L-glutamate 5-semialdehyde + L-Glutamate (R02283, EC 2.6.1.11). Catalysed by acetylornithine/N-succinyldiaminopimelate aminotransferase: Pnec_1443.
5) N-Acetylornithine <=> L-Ornithine. N-Acetylornithine + L-Glutamate <=> L-Ornithine + N-Acetyl-L-glutamate (R02282, EC 2.3.1.35). Catalysed by glutamate N-acetyltransferase / amino-acid N-acetyltransferase: Pnec_0195.

Arginine biosynthesis, ornithine => arginine (module M00844, complete in this genome):
1) Carbamoyl phosphate + L-Ornithine => L-Citrulline. Carbamoyl phosphate + L-Ornithine <=> Orthophosphate + L-Citrulline (R01398, EC 2.1.3.3). Catalysed by ornithine carbamoyltransferase: Pnec_1469.
2) L-Citrulline + L-Aspartate => N-(L-Arginino)succinate. ATP + L-Citrulline + L-Aspartate <=> AMP + Diphosphate + N-(L-Arginino)succinate (R01954, EC 6.3.4.5). Catalysed by argininosuccinate synthase: Pnec_1468.
3) N-(L-Arginino)succinate => L-Arginine + Fumarate. N-(L-Arginino)succinate <=> Fumarate + L-Arginine (R01086, EC 4.3.2.1). Catalysed by argininosuccinate lyase: Pnec_1201.

Ornithine-ammonia cycle (module M00978, partly present):
1) Ammonia => L-Glutamine. ATP + L-Glutamate + Ammonia <=> ADP + Orthophosphate + L-Glutamine (R00253, EC 6.3.1.2). Catalysed by glutamine synthetase: Pnec_0697.
2) L-Glutamine => Carbamoyl phosphate. 2 ATP + L-Glutamine + HCO3- + H2O <=> 2 ADP + Orthophosphate + L-Glutamate + Carbamoyl phosphate (R00575, EC 6.3.5.5). Catalysed by carbamoyl-phosphate synthase large subunit: Pnec_0849; carbamoyl-phosphate synthase small subunit: Pnec_0848.
3) Carbamoyl phosphate => L-Citrulline. Reaction R01398 (Pnec_1469), as in step 1 of module M00844.
4) L-Citrulline => N-(L-Arginino)succinate. Reaction R01954 (Pnec_1468), as in step 2 of module M00844.
5) N-(L-Arginino)succinate => L-Arginine. Reaction R01086 (Pnec_1201), as in step 3 of module M00844.
6) L-Arginine => CO2 + Ammonia. Reaction R13308.

Further reactions:
- L-Glutamine => Ammonia. L-Glutamine + H2O <=> L-Glutamate + Ammonia (R00256, EC 6.3.5.5). Catalysed by carbamoyl-phosphate synthase large subunit: Pnec_0849; carbamoyl-phosphate synthase small subunit: Pnec_0848.
- 2-Oxoglutarate => L-Glutamate. L-Alanine + 2-Oxoglutarate <=> Pyruvate + L-Glutamate (R00258, EC 2.6.1.2). Catalysed by alanine-synthesizing transaminase: Pnec_0444.

Modules complete in this genome:
- Ornithine biosynthesis, glutamate => ornithine (M00028)
- Arginine biosynthesis, ornithine => arginine (M00844)
